# Chromatin organisation > post-translational histone modification > histone lysine methylation

Organism: Carpinus fangiana
Source: MapMan bin assignment (PLAZA 5.0)

Chromatin organisation > post-translational histone modification > histone lysine methylation > COMPASS histone trimethylation complex (6):
Cfa006157, Cfa006809, Cfa006970, Cfa009790, Cfa023087, Cfa025162

Chromatin organisation > post-translational histone modification > histone lysine methylation > class-I histone methyltransferase activities (12):
Cfa003286 Cfa003608 Cfa004038 Cfa005790 Cfa013497 Cfa013803 Cfa014840 Cfa015822 Cfa016162 Cfa019720 Cfa020416 Cfa027176

Chromatin organisation > post-translational histone modification > histone lysine methylation > class-II histone methyltransferase (ASH) (5):
- Cfa015974
- Cfa018294
- Cfa020771
- Cfa024501
- Cfa018425

Chromatin organisation > post-translational histone modification > histone lysine methylation > class-III histone methyltransferase (Trithorax) (8):
Cfa003800, Cfa008954, Cfa014175, Cfa014439, Cfa014461, Cfa016217, Cfa020122, Cfa026781

Chromatin organisation > post-translational histone modification > histone lysine methylation > class-IV histone methyltransferase (ATXR) (1):
- Cfa016205

Chromatin organisation > post-translational histone modification > histone lysine methylation > class-V histone methyltransferase (Suvar) (3):
Cfa014776 Cfa017703 Cfa006374

Chromatin organisation > post-translational histone modification > histone lysine methylation > AOD group histone demethylase activities (4):
Cfa001807, Cfa020519, Cfa014043, Cfa013913

Chromatin organisation > post-translational histone modification > histone lysine methylation > JmjC group histone demethylase activities (15):
Cfa000173, Cfa000339, Cfa000753, Cfa001672, Cfa002440, Cfa003794, Cfa006346, Cfa008754, Cfa009704, Cfa012174, Cfa013661, Cfa018901, Cfa019173, Cfa022487, Cfa024691

Chromatin organisation > post-translational histone modification > histone lysine methylation > histone methylation reader activities (3):
Cfa010716, Cfa020180, Cfa009659

Identifier: 12.3.3
Parent bin: Chromatin organisation > post-translational histone modification
Child terms with annotated genes: Chromatin organisation > post-translational histone modification > histone lysine methylation > COMPASS histone trimethylation complex (6); Chromatin organisation > post-translational histone modification > histone lysine methylation > class-I histone methyltransferase activities (12); Chromatin organisation > post-translational histone modification > histone lysine methylation > class-II histone methyltransferase (ASH) (5); Chromatin organisation > post-translational histone modification > histone lysine methylation > class-III histone methyltransferase (Trithorax) (8); Chromatin organisation > post-translational histone modification > histone lysine methylation > class-IV histone methyltransferase (ATXR) (1); Chromatin organisation > post-translational histone modification > histone lysine methylation > class-V histone methyltransferase (Suvar) (3); Chromatin organisation > post-translational histone modification > histone lysine methylation > AOD group histone demethylase activities (4); Chromatin organisation > post-translational histone modification > histone lysine methylation > JmjC group histone demethylase activities (15); Chromatin organisation > post-translational histone modification > histone lysine methylation > histone methylation reader activities (3)
